L-valine biosynthesis in Actinoplanes missouriensis 431

Class: Amino-acid biosynthesis. Proteins placed by automatic annotation (unreviewed entries).

Sub-pathway: L-valine from pyruvate
Step 1 of 4: acetolactate synthase (EC 2.2.1.6). Genes: AMIS_71210 (I0HH54), AMIS_71220 (I0HH55)
  2 pyruvate + H(+) = (2S)-2-acetolactate + CO2 [RHEA:25249]
Step 2 of 4: ketol-acid reductoisomerase (NADP(+)) (EC 1.1.1.86); ketol-acid reductoisomerase [NAD(P)(+)] (EC 1.1.1.383). Genes: ilvC (AMIS_71200, I0HH53)
  (2R)-2,3-dihydroxy-3-methylbutanoate + NADP(+) = (2S)-2-acetolactate + NADPH + H(+) [RHEA:22068]
  (2R,3R)-2,3-dihydroxy-3-methylpentanoate + NADP(+) = (S)-2-ethyl-2-hydroxy-3-oxobutanoate + NADPH + H(+) [RHEA:13493]
Step 3 of 4: dihydroxy-acid dehydratase (EC 4.2.1.9). Genes: ilvD (AMIS_71240, I0HH57)
  (2R)-2,3-dihydroxy-3-methylbutanoate = 3-methyl-2-oxobutanoate + H2O [RHEA:24809]
  (2R,3R)-2,3-dihydroxy-3-methylpentanoate = (S)-3-methyl-2-oxopentanoate + H2O [RHEA:27694]
Step 4 of 4: branched-chain-amino-acid transaminase (EC 2.6.1.42). Genes: AMIS_49610 (I0HAZ4)
  L-isoleucine + 2-oxoglutarate = (S)-3-methyl-2-oxopentanoate + L-glutamate [RHEA:24801]
  L-leucine + 2-oxoglutarate = 4-methyl-2-oxopentanoate + L-glutamate [RHEA:18321]
  L-valine + 2-oxoglutarate = 3-methyl-2-oxobutanoate + L-glutamate [RHEA:24813]
Step 4 of 4: branched-chain-amino-acid transaminase (EC 2.6.1.42). Genes: AMIS_71160 (I0HH49)
  L-isoleucine + 2-oxoglutarate = (S)-3-methyl-2-oxopentanoate + L-glutamate [RHEA:24801]
  L-valine + 2-oxoglutarate = 3-methyl-2-oxobutanoate + L-glutamate [RHEA:24813]
  L-leucine + 2-oxoglutarate = 4-methyl-2-oxopentanoate + L-glutamate [RHEA:18321]
